Organism: Durio zibethinus
Source: MapMan bin assignment (PLAZA 5.0)

Genes assigned to this bin (8):
Duzib093G1937, Duzib133G0730, Duzib116G0411, Duzib133G1205, Duzib138G0769, Duzib138G0696, Duzib041G0027, Duzib211G0315

MapMan bin: Phytohormone action > gibberellin > perception and signal transduction > substrate adaptor of SCF ubiquitin ligase (SLY)
Identifier: 11.6.2.3
Parent bin: Phytohormone action > gibberellin > perception and signal transduction
